Organism: Donacobius atricapilla. Proteins placed by automatic annotation (unreviewed entries).

Sub-pathway: (S)-allantoin from urate
Step 1 of 3: factor independent urate hydroxylase (EC 1.7.3.3). Genes: Uox (DONATR_R03071, A0A851JKS3)
  urate + O2 + H2O = 5-hydroxyisourate + H2O2 [RHEA:21368]

Pathway: urate degradation (purine metabolism) in Donacobius atricapilla.
